A KEGG organism pathway
Organism: Sulfurospirillum sp. 1612 (Prokaryotes > Bacteria > Campylobacterota > Sulfurospirillum)
Derived from the reference map by orthology, which does not show that the pathway is active here.
Only part of this genome's gene assignments is listed here.

[Reaction sequence 1]
1) beta-D-Glucose 6-phosphate => D-Glucono-1,5-lactone 6-phosphate. beta-D-Glucose 6-phosphate + NADP+ <=> D-Glucono-1,5-lactone 6-phosphate + NADPH + H+ (R02736, EC 1.1.1.363, 1.1.1.49). Catalysed by glucose-6-phosphate 1-dehydrogenase: zwf (SFB89_07710).
2) D-Glucono-1,5-lactone 6-phosphate => 6-Phospho-D-gluconate. D-Glucono-1,5-lactone 6-phosphate + H2O <=> 6-Phospho-D-gluconate (R02035, EC 3.1.1.31). Catalysed by 6-phosphogluconolactonase: pgl (SFB89_07715).
3) 6-Phospho-D-gluconate => 2-Dehydro-3-deoxy-6-phospho-D-gluconate. 6-Phospho-D-gluconate <=> 2-Dehydro-3-deoxy-6-phospho-D-gluconate + H2O (R02036, EC 4.2.1.12). Catalysed by phosphogluconate dehydratase: edd (SFB89_07720).
4) 2-Dehydro-3-deoxy-6-phospho-D-gluconate <=> D-Glyceraldehyde 3-phosphate + Pyruvate (R05605, EC 4.1.2.14). Catalysed by 2-dehydro-3-deoxyphosphogluconate aldolase / (4S)-4-hydroxy-2-oxoglutarate aldolase: eda (SFB89_07725).

[Reaction sequence 2 (genes listed for only part of it)]
1) D-Fructose 6-phosphate + D-Glyceraldehyde 3-phosphate <=> D-Erythrose 4-phosphate + D-Xylulose 5-phosphate (R01067, EC 2.2.1.1). Catalysed by transketolase: tkt (SFB89_10425).
2) D-Erythrose 4-phosphate + D-Fructose 6-phosphate <=> Sedoheptulose 7-phosphate + D-Glyceraldehyde 3-phosphate. Reaction R08575.
3) Sedoheptulose 7-phosphate + D-Glyceraldehyde 3-phosphate <=> D-Ribose 5-phosphate + D-Xylulose 5-phosphate (R01641, EC 2.2.1.1). Catalysed by transketolase: tkt.
4) D-Xylulose 5-phosphate <=> D-Ribulose 5-phosphate. Reaction R01529.
5) D-Ribulose 5-phosphate <=> D-Ribose 5-phosphate. D-Ribose 5-phosphate <=> D-Ribulose 5-phosphate (R01056, EC 5.3.1.6). Catalysed by ribose 5-phosphate isomerase B: rpiB (SFB89_07265).

[Reaction sequence 3 (genes listed for only part of it)]
1) beta-D-Glucose 6-phosphate => D-Glucono-1,5-lactone 6-phosphate. Reaction R02736 (zwf), as in step 1 of reaction sequence 1. Alternatively: beta-D-Glucose 6-phosphate + NAD+ <=> D-Glucono-1,5-lactone 6-phosphate + NADH + H+ (R10907, EC 1.1.1.363). Catalysed by glucose-6-phosphate 1-dehydrogenase: zwf.
2) D-Glucono-1,5-lactone 6-phosphate => 6-Phospho-D-gluconate. Reaction R02035 (pgl), as in step 2 of reaction sequence 1.
3) 6-Phospho-D-gluconate => D-Ribulose 5-phosphate. Reaction R01528 or R10221.
4) D-Ribulose 5-phosphate <=> D-Xylulose 5-phosphate. Reaction R01529.
5) From the product of step 3: D-Ribulose 5-phosphate <=> D-Ribose 5-phosphate. Reaction R01056 (rpiB), as in step 5 of reaction sequence 2.
6) D-Ribose 5-phosphate + D-Xylulose 5-phosphate <=> Sedoheptulose 7-phosphate + D-Glyceraldehyde 3-phosphate. Reaction R01641 (tkt), as in step 3 of reaction sequence 2.
7) Sedoheptulose 7-phosphate + D-Glyceraldehyde 3-phosphate <=> D-Erythrose 4-phosphate + D-Fructose 6-phosphate. Reaction R08575.
8) D-Erythrose 4-phosphate + D-Xylulose 5-phosphate <=> D-Fructose 6-phosphate + D-Glyceraldehyde 3-phosphate. Reaction R01067 (tkt), as in step 1 of reaction sequence 2.
9) D-Fructose 6-phosphate <=> alpha-D-Glucose 6-phosphate. alpha-D-Glucose 6-phosphate <=> D-Fructose 6-phosphate (R13199, EC 5.3.1.9). Catalysed by glucose-6-phosphate isomerase: SFB89_08190.
10) alpha-D-Glucose 6-phosphate <=> beta-D-Glucose 6-phosphate (R02739, EC 5.3.1.9). Catalysed by glucose-6-phosphate isomerase: SFB89_08190.

[Further reactions]
- D-Fructose 1,6-bisphosphate <=> D-Glyceraldehyde 3-phosphate. D-Fructose 1,6-bisphosphate <=> Glycerone phosphate + D-Glyceraldehyde 3-phosphate (R01068, EC 4.1.2.13). Catalysed by fructose-bisphosphate aldolase, class II: fbaA (SFB89_04870).
- D-Fructose 1,6-bisphosphate => D-Fructose 6-phosphate. D-Fructose 1,6-bisphosphate + H2O <=> D-Fructose 6-phosphate + Orthophosphate (R00762, EC 3.1.3.11). Catalysed by fructose-1,6-bisphosphatase I: SFB89_04620.
- alpha-D-Glucose 6-phosphate <=> beta-D-Fructose 6-phosphate (R02740, EC 5.3.1.9). Catalysed by glucose-6-phosphate isomerase: SFB89_08190.
- alpha-D-Ribose 1-phosphate <=> D-Ribose 5-phosphate (R01057, EC 5.4.2.2). Catalysed by phosphoglucomutase: pgm (SFB89_08200).

The pathway described above: Pentose phosphate pathway - Sulfurospirillum sp. 1612
KEGG pathway sulu00030
Class: Metabolism > Carbohydrate metabolism

[Modules complete in this genome]
- Pentose phosphate pathway, non-oxidative phase, fructose-6P => ribose-5P (M00007)
- Entner-Doudoroff pathway, glucose-6P => glyceraldehyde-3P + pyruvate (M00008)
